Organism: Rattus norvegicus (translated from human by orthology)

Regulation collected from pathway and interaction resources:
A0A0G2JSI8 regulates transcription of [this gene product] [HTRIdb; PMID 20610535]
Transcription factors without a cited paper, each regulates transcription of [this gene product]: E2f2 [HOCOMOCO, RegNetwork, TRED, DoRothEA confidence C]
Binding partners, no direction known: A0A0G2JUH9 [IntAct, SPIKE; PMID 16189514, 25416956, 17145710]; A6KJG8 [HINT, HPRD; PMID 12445460, 12804766]; Cep55 [HuRI, IntAct; PMID 25416956, 32296183]; D4ADV2 [HuRI, IntAct; PMID 25416956, 31515488, 32296183]; Dazap2 [HuRI, IntAct, SPIKE; PMID 16189514, 19060904, 32296183, 17145710]; Klhl12 [ELM, HINT, HuRI, InnateDB, IntAct; PMID 27716508, 32574548, 30190310, 16189514, 25416956, 32296183]; Pdcd6 [HINT, HPRD, HuRI, IntAct, Lit-BM-17, SPIKE; PMID 27716508, 33961781, 35120648, 35271311, 11278427, 16189514, 21988832, 25416956, 32296183, 17145710]; Tfg [HuRI, IntAct; PMID 25416956, 32296183]

Target: Pef1
Identifier: A0A8I6AA23